# RNA degradation - Diachasma alloeum
KEGG pathway dam03018
Organism: Diachasma alloeum (Eukaryotes > Animals > Insects > Hymenoptera)
The steps and any description are KEGG's general ones. This genome's genes are matched to them by orthology.
Class: Genetic Information Processing > Folding, sorting and degradation

The correct processing, quality control and turnover of cellular RNA molecules are critical to many aspects in the expression of genetic information. In eukaryotes, two major pathways of mRNA decay exist and both pathways are initiated by poly(A) shortening of the mRNA. In the 5' to 3' pathway, this is followed by decapping which then permits the 5' to 3' exonucleolytic degradation of transcripts. In the 3' to 5' pathway, the exosome, a large multisubunit complex, plays a key role. The exosome exists in archaeal cells, too. In bacteria, endoribonuclease E, a key enzyme involved in RNA decay and processing, organizes a protein complex called degradosome. RNase E or R interacts with the phosphate-dependent exoribonuclease polynucleotide phosphorylase, DEAD-box helicases, and additional factors in the RNA-degrading complex.

## Interactions and regulation (reference wiring, genes placed by orthology)
* PAN2 binds PAN3.
* pAbp binds 107037387 [TOB]/107037904 [TOB].
* pAbp activates PAN3 by binding.
* pAbp activates Pop2.

## Genes
* Dcps (107046049): m7GpppX diphosphatase [K12584; EC 3.6.1.59]
* Csl4 (107038349): exosome complex component CSL4 [K07573]
* Rrp40 (107039760): exosome complex component RRP40 [K03681]
* 107047752: exosome complex component RRP43 [K12586]
* 107044865: exosome complex component MTR3 [K12587]
* Rrp42 (107040278): exosome complex exonuclease RRP42 [K12589]
* Ski6 (107039080): exosome complex component RRP41 [K11600]
* Rrp46 (107036956): exosome complex component RRP46 [K12590]
* Rrp45 (107047897): exosome complex component RRP45 [K03678]
* Dis3 (107044839): exosome complex exonuclease RRP44 isoform X1 [K12585; EC 3.1.13.-]
* Rrp6 (107041017): exosome component 10 [K12591; EC 3.1.13.-]
* 107042682: nuclear nucleic acid-binding protein C1D [K12592]
* Mpp6 (107035598): M-phase phosphoprotein 6 [K12593]
* 107044862: terminal nucleotidyltransferase 4A [K03514; EC 2.7.7.19]
* Mtr4 (107042161): exosome RNA helicase MTR4 [K12598; EC 5.6.2.6]
* tst (107040549): helicase SKI2W [K12599; EC 5.6.2.6]
* 107036484: tetratricopeptide repeat protein 37 isoform X1 [K12600]
* 107041243: WD repeat-containing protein 61 [K12602]
* twin (107041439): CCR4-NOT transcription complex subunit 6-like isoform X1 [K12603; EC 3.1.13.4]
* Not1 (107035749): CCR4-NOT transcription complex subunit 1 [K12604]
* 107036624: CCR4-NOT transcription complex subunit 2 isoform X1 [K12605]
* Not3 (107039795): CCR4-NOT transcription complex subunit 3 isoform X1 [K12580]
* Cnot4 (107035454): protein kinase 4 [K10643; EC 2.3.2.27]
* Pop2 (107048373): CCR4-NOT transcription complex subunit 7 isoform X1 [K12581]
* Rcd-1 (107040527): CCR4-NOT transcription complex subunit 9 [K12606]
* Not10 (107036545): CCR4-NOT transcription complex subunit 10 [K12607]
* 107036219: ATP-dependent DNA/RNA helicase DHX36 [K14442; EC 5.6.2.6]
* 107038856: ATP-dependent DNA/RNA helicase DHX36 [K14442; EC 5.6.2.6]
* 107036528: poly(A)-specific ribonuclease PARN [K01148; EC 3.1.13.4]
* 107037381: pre-piRNA 3'-exonuclease trimmer [K01148; EC 3.1.13.4]
* 107037387: protein Tob1 [K14443]
* 107037904: protein BTG2 [K14443]
* pAbp (107047831): polyadenylate-binding protein 4-like isoform X1 [K13126]
* PAN2 (107041795): PAN2-PAN3 deadenylation complex catalytic subunit PAN2 isoform X1 [K12571; EC 3.1.13.4]
* PAN3 (107039339): PAN2-PAN3 deadenylation complex subunit PAN3 [K12572]
* DCP1 (107037793): mRNA-decapping enzyme 1A [K12611; EC 3.-.-.-]
* DCP2 (107042257): m7GpppN-mRNA hydrolase [K12613; EC 3.6.1.62]
* me31B (107048122): ATP-dependent RNA helicase me31b [K12614; EC 5.6.2.7]
* Edc3 (107046778): enhancer of mRNA-decapping protein 3 [K12615]
* Ge-1 (107036847): enhancer of mRNA-decapping protein 4 [K12616]
* Patr-1 (107044674): protein PAT1 homolog 1 [K12617]
* pcm (107035760): 5'-3' exoribonuclease 1 isoform X1 [K12618; EC 3.1.13.-]
* Rat1 (107036989): 5'-3' exoribonuclease 2 homolog [K12619; EC 3.1.13.-]
* LSm1 (107048454): U6 snRNA-associated Sm-like protein LSm1 [K12620]
* 107036089: U6 snRNA-associated Sm-like protein LSm2 [K12621]
* LSm3 (107048236): U6 snRNA-associated Sm-like protein LSm3 [K12622]
* 107041630: U6 snRNA-associated Sm-like protein LSm4 [K12623]
* 107046989: U6 snRNA-associated Sm-like protein LSm5 [K12624]
* 107038228: U6 snRNA-associated Sm-like protein LSm6 [K12625]
* LSm7 (107035893): U6 snRNA-associated Sm-like protein LSm7 [K12626]
* 107046237: U6 snRNA-associated Sm-like protein LSm8 [K12627]
* 107047276: enolase-like [K01689; EC 4.2.1.11]
* Eno (107041446): enolase [K01689; EC 4.2.1.11]
* PNPase (107044511): polyribonucleotide nucleotidyltransferase 1, mitochondrial [K00962; EC 2.7.7.8]
* Pfk (107042204): ATP-dependent 6-phosphofructokinase isoform X1 [K00850; EC 2.7.1.11]
* Hsc70-5 (107041270): heat shock 70 kDa protein cognate 5 [K04043]
* 107041107: heat shock protein 60A [K04077; EC 5.6.1.7]
